Glycerol degradation via glycerol kinase pathway in Rickenella mellea

Class: Polyol metabolism. Proteins placed by automatic annotation (unreviewed entries).

Other members. Genes: BD410DRAFT_786675 (A0A4Y7QAU2)
